# Protein export - Gemmatimonas groenlandica
KEGG pathway ggr03060
Organism: Gemmatimonas groenlandica (Prokaryotes > Bacteria > Gemmatimonadota > Gemmatimonas)
Genes are placed on KEGG's reference pathway by orthology. The organism may not use every step.
Only part of this genome's gene assignments is listed here.
Class: Genetic Information Processing > Folding, sorting and degradation

Genes:
* secA (HKW67_04525): preprotein translocase subunit SecA [K03070; EC 7.4.2.8]
* secD (HKW67_06285): preprotein translocase subunit SecD [K03072]
* secE (HKW67_10620): preprotein translocase subunit SecE [K03073]
* secF (HKW67_06280): preprotein translocase subunit SecF [K03074]
* secG (HKW67_05670): preprotein translocase subunit SecG [K03075]
* secY (HKW67_10415): preprotein translocase subunit SecY [K03076]
* lepB (HKW67_08530): signal peptidase I [K03100; EC 3.4.21.89]
* lepB (HKW67_20530): signal peptidase I [K03100; EC 3.4.21.89]
* ffh (HKW67_02655): signal recognition particle subunit SRP54 [K03106; EC 3.6.5.4]
* ftsY (HKW67_07135): fused signal recognition particle receptor [K03110]
* tatC (HKW67_04640): sec-independent protein translocase protein TatC [K03118]
* yajC (HKW67_11845): preprotein translocase subunit YajC [K03210]
* yidC (HKW67_15755): YidC/Oxa1 family membrane protein insertase [K03217]
